A KEGG organism pathway
Organism: Mycolicibacterium mageritense (Prokaryotes > Bacteria > Actinomycetota > Mycolicibacterium)
Projected from a reference pathway through KEGG orthologs, so not all of it need apply to this organism.

## Reactions
* Propanoyl-CoA <=> Propenoyl-CoA. Propanoyl-CoA + Oxygen <=> Propenoyl-CoA + Hydrogen peroxide (R12356, EC 1.3.3.6). Catalysed by acyl-CoA oxidase: MMAGJ_75050.
* Propenoyl-CoA <=> 3-Hydroxypropionyl-CoA. 3-Hydroxypropionyl-CoA <=> Propenoyl-CoA + H2O (R03045, EC 4.2.1.17). Catalysed by enoyl-CoA hydratase: MMAGJ_06180, MMAGJ_52950, MMAGJ_61490, MMAGJ_77770; 3-hydroxyacyl-CoA dehydrogenase / enoyl-CoA hydratase / 3-hydroxybutyryl-CoA epimerase: MMAGJ_11790.
* 3-Oxopropanoate => Acetyl-CoA. 3-Oxopropanoate + CoA + NAD+ <=> Acetyl-CoA + CO2 + NADH + H+ (R00705, EC 1.2.1.18, 1.2.1.27). Catalysed by malonate-semialdehyde dehydrogenase (acetylating) / methylmalonate-semialdehyde dehydrogenase: mmsA_1 (MMAGJ_20580), mmsA_2 (MMAGJ_43730), mmsA_3 (MMAGJ_54330).
* 3-Oxopropanoate => Acetyl-CoA. 3-Oxopropanoate + CoA + NADP+ <=> Acetyl-CoA + CO2 + NADPH + H+ (R00706, EC 1.2.1.18). Catalysed by malonate-semialdehyde dehydrogenase (acetylating) / methylmalonate-semialdehyde dehydrogenase: mmsA_1, mmsA_2, mmsA_3.
* beta-Alanine <=> 3-Oxopropanoate. beta-Alanine + 2-Oxoglutarate <=> 3-Oxopropanoate + L-Glutamate (R00908, EC 2.6.1.19, 2.6.1.55). Catalysed by 4-aminobutyrate aminotransferase: MMAGJ_18580; 4-aminobutyrate aminotransferase / (S)-3-amino-2-methylpropionate transaminase / 5-aminovalerate transaminase: gabT_1 (MMAGJ_04130), gabT_2 (MMAGJ_15490), gabT_3 (MMAGJ_59410); taurine---2-oxoglutarate transaminase: MMAGJ_54340.
* beta-Alanine => Pantothenate. ATP + (R)-Pantoate + beta-Alanine <=> AMP + Diphosphate + Pantothenate (R02473, EC 6.3.2.1). Catalysed by pantoate--beta-alanine ligase: panC (MMAGJ_33160).
* L-Aspartate => beta-Alanine. L-Aspartate <=> beta-Alanine + CO2 (R00489, EC 4.1.1.11, 4.1.1.15). Catalysed by aspartate 1-decarboxylase: panD (MMAGJ_33170); glutamate decarboxylase: MMAGJ_44450.
* 5,6-Dihydrouracil <=> 3-Ureidopropionate. 5,6-Dihydrouracil + H2O <=> 3-Ureidopropionate (R02269, EC 3.5.2.2). Catalysed by dihydropyrimidinase: MMAGJ_13470.
* 3-Ureidopropionate <=> beta-Alanine. 3-Ureidopropionate + H2O <=> beta-Alanine + CO2 + Ammonia (R00905, EC 3.5.1.6). Catalysed by beta-ureidopropionase / N-carbamoyl-L-amino-acid hydrolase: MMAGJ_17860, MMAGJ_34110, MMAGJ_37000.
* 3-Aminopropanal => beta-Alanine. 3-Aminopropanal + NAD+ + H2O <=> beta-Alanine + NADH + H+ (R00904, EC 1.2.1.3). Catalysed by aldehyde dehydrogenase (NAD+): MMAGJ_00670, MMAGJ_18830, MMAGJ_35640, MMAGJ_45560, MMAGJ_51660.
* 4-Aminobutyraldehyde => 4-Aminobutanoate. 4-Aminobutyraldehyde + NAD+ + H2O <=> 4-Aminobutanoate + NADH + H+ (R02549, EC 1.2.1.19, 1.2.1.3). Catalysed by aldehyde dehydrogenase (NAD+): MMAGJ_00670, MMAGJ_18830, MMAGJ_35640, MMAGJ_45560, MMAGJ_51660; aminobutyraldehyde dehydrogenase: prr (MMAGJ_58890).
* 1,3-Diaminopropane => 3-Aminopropanal. 1,3-Diaminopropane + Oxygen + H2O <=> 3-Aminopropanal + Ammonia + Hydrogen peroxide (R03139, EC 1.4.3.21). Catalysed by primary-amine oxidase: MMAGJ_04180, tynA (MMAGJ_10710), MMAGJ_55280, MMAGJ_70470.

## Compounds on the reference map, across all species
Acetyl-CoA; L-Aspartate; Malonyl-CoA; beta-Alanine; Propanoyl-CoA; Uracil; L-Histidine; 3-Oxopropanoate; Spermidine; 4-Aminobutanoate; Malonate; Carnosine; 5,6-Dihydrouracil; 4-Aminobutyraldehyde; Spermine; Propynoate; Pantothenate; Propenoyl-CoA; 1,3-Diaminopropane; 3-Hydroxypropanoate; N-Acetyl-beta-alanine; beta-Alanyl-N(pi)-methyl-L-histidine; beta-Alanyl-CoA; 3-Ureidopropionate; D-4'-Phosphopantothenate; Quinolinate; beta-Alanyl-L-arginine; beta-Alanyl-L-lysine; 3-Aminopropanal; 3-Hydroxypropionyl-CoA; beta-Nitropropanoate; 3-Aminopropiononitrile

This pathway is beta-Alanine metabolism - Mycolicibacterium mageritense.
KEGG pathway mmat00410
Class: Metabolism > Metabolism of other amino acids

## Related pathways
* Fatty acid biosynthesis; Pyrimidine metabolism; Alanine, aspartate and glutamate metabolism; Arginine and proline metabolism; Cyanoamino acid metabolism; Propanoate metabolism; Pantothenate and CoA biosynthesis
